Pathway: Fluorobenzoate degradation - Burkholderia humptydooensis FDAARGOS_899
KEGG pathway bhg00364
Organism: Burkholderia humptydooensis FDAARGOS_899 (Prokaryotes > Bacteria > Betaproteobacteria > Burkholderia)
Derived from the reference map by orthology, which does not show that the pathway is active here.
Class: Metabolism > Xenobiotics biodegradation and metabolism

Reactions:
* 2-Fluorobenzoate => 2-Fluorocyclohexadiene-cis,cis-1,2-diol-1-carboxylate. 2-Fluorobenzoate + NADH + H+ + Oxygen <=> 2-Fluorocyclohexadiene-cis,cis-1,2-diol-1-carboxylate + NAD+ (R08100, EC 1.14.12.10). Catalysed by benzoate/toluate 1,2-dioxygenase subunit alpha: benA (I6G56_27535); benzoate/toluate 1,2-dioxygenase subunit beta: benB (I6G56_27540); benzoate/toluate 1,2-dioxygenase reductase component: I6G56_27545.
* 2-Fluorobenzoate => 6-Fluorocyclohexadiene-cis,cis-1,2-diol-1-carboxylate. 2-Fluorobenzoate + NADH + H+ + Oxygen <=> 6-Fluorocyclohexadiene-cis,cis-1,2-diol-1-carboxylate + NAD+ (R08101, EC 1.14.12.10). Catalysed by benzoate/toluate 1,2-dioxygenase subunit alpha: benA; benzoate/toluate 1,2-dioxygenase subunit beta: benB; benzoate/toluate 1,2-dioxygenase reductase component: I6G56_27545.
* 3-Fluorocatechol => 2-Fluoro-cis,cis-muconate. 3-Fluorocatechol + Oxygen <=> 2-Fluoro-cis,cis-muconate (R08114, EC 1.13.11.1). Catalysed by catechol 1,2-dioxygenase: catA (I6G56_27465).
* 5-Fluoromuconolactone => 2-Maleylacetate. 5-Fluoromuconolactone + H2O <=> 2-Maleylacetate + Hydrofluoric acid (R08120, EC 3.1.1.45). Catalysed by carboxymethylenebutenolidase: I6G56_19425, I6G56_26410.
* 4-Fluorocatechol => 3-Fluoro-cis,cis-muconate. 4-Fluorocatechol + Oxygen <=> 3-Fluoro-cis,cis-muconate (R08115, EC 1.13.11.1). Catalysed by catechol 1,2-dioxygenase: catA.
* 3-Fluoro-cis,cis-muconate <=> 4-Fluoromuconolactone (R08116, EC 5.5.1.1). Catalysed by muconate cycloisomerase: I6G56_27460.
* 4-Fluoromuconolactone => 2-Maleylacetate. 4-Fluoromuconolactone + H2O <=> 2-Maleylacetate + Hydrofluoric acid (R08121, EC 3.1.1.45). Catalysed by carboxymethylenebutenolidase: I6G56_19425, I6G56_26410.
* 3-Fluorobenzoate => 3-Fluorocyclohexadiene-cis,cis-1,2-diol-1-carboxylate. 3-Fluorobenzoate + NADH + Oxygen + H+ <=> 3-Fluorocyclohexadiene-cis,cis-1,2-diol-1-carboxylate + NAD+ (R08108, EC 1.14.12.10). Catalysed by benzoate/toluate 1,2-dioxygenase subunit alpha: benA; benzoate/toluate 1,2-dioxygenase subunit beta: benB; benzoate/toluate 1,2-dioxygenase reductase component: I6G56_27545.
* 3-Fluorocyclohexadiene-cis,cis-1,2-diol-1-carboxylate => 3-Fluorocatechol. 3-Fluorocyclohexadiene-cis,cis-1,2-diol-1-carboxylate + NAD+ <=> 3-Fluorocatechol + NADH + CO2 + H+ (R08111, EC 1.3.1.25). Catalysed by dihydroxycyclohexadiene carboxylate dehydrogenase: I6G56_27550.
* 3-Fluorobenzoate => 5-Fluorocyclohexadiene-cis,cis-1,2-diol-1-carboxylate. 3-Fluorobenzoate + NADH + H+ + Oxygen <=> 5-Fluorocyclohexadiene-cis,cis-1,2-diol-1-carboxylate + NAD+ (R08109, EC 1.14.12.10). Catalysed by benzoate/toluate 1,2-dioxygenase subunit alpha: benA; benzoate/toluate 1,2-dioxygenase subunit beta: benB; benzoate/toluate 1,2-dioxygenase reductase component: I6G56_27545.
* 5-Fluorocyclohexadiene-cis,cis-1,2-diol-1-carboxylate => 4-Fluorocatechol. 5-Fluorocyclohexadiene-cis,cis-1,2-diol-1-carboxylate + NAD+ <=> 4-Fluorocatechol + NADH + CO2 + H+ (R08112, EC 1.3.1.25). Catalysed by dihydroxycyclohexadiene carboxylate dehydrogenase: I6G56_27550.
* 4-Fluorobenzoate => 4-Fluorocyclohexadiene-cis,cis-1,2-diol-1-carboxylate. 4-Fluorobenzoate + NADH + H+ + Oxygen <=> 4-Fluorocyclohexadiene-cis,cis-1,2-diol-1-carboxylate + NAD+ (R08110, EC 1.14.12.10). Catalysed by benzoate/toluate 1,2-dioxygenase subunit alpha: benA; benzoate/toluate 1,2-dioxygenase subunit beta: benB; benzoate/toluate 1,2-dioxygenase reductase component: I6G56_27545.
* 4-Fluorocyclohexadiene-cis,cis-1,2-diol-1-carboxylate => 4-Fluorocatechol. 4-Fluorocyclohexadiene-cis,cis-1,2-diol-1-carboxylate + NAD+ <=> 4-Fluorocatechol + NADH + CO2 + H+ (R08113, EC 1.3.1.25). Catalysed by dihydroxycyclohexadiene carboxylate dehydrogenase: I6G56_27550.
